A KEGG organism pathway
Organism: Ignicoccus hospitalis (Prokaryotes > Archaea > Thermoproteota > Ignicoccus)
The steps and any description are KEGG's general ones. This genome's genes are matched to them by orthology.

[Reactions]
* L-Tyrosine => L-Tyrosyl-tRNA(Tyr). ATP + L-Tyrosine + tRNA(Tyr) <=> AMP + Diphosphate + L-Tyrosyl-tRNA(Tyr) (R02918, EC 6.1.1.1). Catalysed by tyrosyl-tRNA synthetase: Igni_0347.
* L-Alanine => L-Alanyl-tRNA. ATP + L-Alanine + tRNA(Ala) <=> AMP + Diphosphate + L-Alanyl-tRNA (R03038, EC 6.1.1.7). Catalysed by alanyl-tRNA synthetase: Igni_0196.
* L-Arginine => L-Arginyl-tRNA(Arg). ATP + L-Arginine + tRNA(Arg) <=> AMP + Diphosphate + L-Arginyl-tRNA(Arg) (R03646, EC 6.1.1.19). Catalysed by arginyl-tRNA synthetase: Igni_0928.
* L-Aspartate => L-Aspartyl-tRNA(Asn). ATP + L-Aspartate + tRNA(Asn) <=> AMP + Diphosphate + L-Aspartyl-tRNA(Asn) (R03647, EC 6.1.1.23). Catalysed by nondiscriminating aspartyl-tRNA synthetase: Igni_1435.
* L-Asparaginyl-tRNA(Asn) => L-Aspartyl-tRNA(Asn). L-Asparaginyl-tRNA(Asn) + L-Glutamate + Orthophosphate + ADP <=> L-Aspartyl-tRNA(Asn) + L-Glutamine + ATP + H2O (R04212, EC 6.3.5.6). Catalysed by aspartyl-tRNA(Asn)/glutamyl-tRNA(Gln) amidotransferase subunit A: Igni_0916; aspartyl-tRNA(Asn)/glutamyl-tRNA(Gln) amidotransferase subunit B: Igni_0013; aspartyl-tRNA(Asn)/glutamyl-tRNA(Gln) amidotransferase subunit C: Igni_0402.
* L-Cysteine => L-Cysteinyl-tRNA(Cys). ATP + L-Cysteine + tRNA(Cys) <=> AMP + Diphosphate + L-Cysteinyl-tRNA(Cys) (R03650, EC 6.1.1.16). Catalysed by cysteinyl-tRNA synthetase: Igni_0991.
* Glutaminyl-tRNA => L-Glutamyl-tRNA(Gln). Glutaminyl-tRNA + L-Glutamate + Orthophosphate + ADP <=> L-Glutamyl-tRNA(Gln) + L-Glutamine + ATP + H2O (R03905, EC 6.3.5.7). Catalysed by aspartyl-tRNA(Asn)/glutamyl-tRNA(Gln) amidotransferase subunit A: Igni_0916; aspartyl-tRNA(Asn)/glutamyl-tRNA(Gln) amidotransferase subunit B: Igni_0013; aspartyl-tRNA(Asn)/glutamyl-tRNA(Gln) amidotransferase subunit C: Igni_0402; glutamyl-tRNA(Gln) amidotransferase subunit E: Igni_0077; glutamyl-tRNA(Gln) amidotransferase subunit D: Igni_0201.
* Glycine => Glycyl-tRNA(Gly). ATP + Glycine + tRNA(Gly) <=> AMP + Diphosphate + Glycyl-tRNA(Gly) (R03654, EC 6.1.1.14). Catalysed by glycyl-tRNA synthetase: Igni_0568.
* L-Histidine => L-Histidyl-tRNA(His). ATP + L-Histidine + tRNA(His) <=> AMP + Diphosphate + L-Histidyl-tRNA(His) (R03655, EC 6.1.1.21). Catalysed by histidyl-tRNA synthetase: Igni_0879.
* L-Isoleucine => L-Isoleucyl-tRNA(Ile). ATP + L-Isoleucine + tRNA(Ile) <=> AMP + Diphosphate + L-Isoleucyl-tRNA(Ile) (R03656, EC 6.1.1.5). Catalysed by isoleucyl-tRNA synthetase: Igni_1017.
* L-Leucine => L-Leucyl-tRNA. ATP + L-Leucine + tRNA(Leu) <=> AMP + Diphosphate + L-Leucyl-tRNA (R03657, EC 6.1.1.4). Catalysed by leucyl-tRNA synthetase: Igni_0150, Igni_0938.
* L-Lysine => L-Lysyl-tRNA. ATP + L-Lysine + tRNA(Lys) <=> AMP + Diphosphate + L-Lysyl-tRNA (R03658, EC 6.1.1.6). Catalysed by lysyl-tRNA synthetase, class I: Igni_0465.
* L-Methionine => L-Methionyl-tRNA. ATP + L-Methionine + tRNA(Met) <=> AMP + Diphosphate + L-Methionyl-tRNA (R03659, EC 6.1.1.10). Catalysed by methionyl-tRNA synthetase: Igni_1155.
* L-Phenylalanine => L-Phenylalanyl-tRNA(Phe). ATP + L-Phenylalanine + tRNA(Phe) <=> AMP + Diphosphate + L-Phenylalanyl-tRNA(Phe) (R03660, EC 6.1.1.20). Catalysed by phenylalanyl-tRNA synthetase alpha chain: Igni_1227; phenylalanyl-tRNA synthetase beta chain: Igni_1226.
* L-Proline => L-Prolyl-tRNA(Pro). ATP + L-Proline + tRNA(Pro) <=> AMP + Diphosphate + L-Prolyl-tRNA(Pro) (R03661, EC 6.1.1.15). Catalysed by prolyl-tRNA synthetase: Igni_0362.
* L-Serine => L-Seryl-tRNA(Ser). ATP + L-Serine + tRNA(Ser) <=> AMP + Diphosphate + L-Seryl-tRNA(Ser) (R03662, EC 6.1.1.11). Catalysed by seryl-tRNA synthetase: Igni_0990.
* L-Threonine => L-Threonyl-tRNA(Thr). ATP + L-Threonine + tRNA(Thr) <=> AMP + Diphosphate + L-Threonyl-tRNA(Thr) (R03663, EC 6.1.1.3). Catalysed by threonyl-tRNA synthetase: Igni_0313, Igni_0853.
* L-Tryptophan => L-Tryptophanyl-tRNA(Trp). ATP + L-Tryptophan + tRNA(Trp) <=> AMP + Diphosphate + L-Tryptophanyl-tRNA(Trp) (R03664, EC 6.1.1.2). Catalysed by tryptophanyl-tRNA synthetase: Igni_1301.
* L-Valine => L-Valyl-tRNA(Val). ATP + L-Valine + tRNA(Val) <=> AMP + Diphosphate + L-Valyl-tRNA(Val) (R03665, EC 6.1.1.9). Catalysed by valyl-tRNA synthetase: Igni_0220.
* L-Aspartate => L-Aspartyl-tRNA(Asp). tRNA(Asp) + L-Aspartate + ATP <=> L-Aspartyl-tRNA(Asp) + Diphosphate + AMP (R05577, EC 6.1.1.23). Catalysed by nondiscriminating aspartyl-tRNA synthetase: Igni_1435.
* L-Glutamate => L-Glutamyl-tRNA(Glu). tRNA(Glu) + L-Glutamate + ATP <=> L-Glutamyl-tRNA(Glu) + Diphosphate + AMP (R05578, EC 6.1.1.17). Catalysed by glutamyl-tRNA synthetase: Igni_1110.
* L-Serine => L-Seryl-tRNA(Sec). ATP + L-Serine + tRNA(Sec) <=> AMP + Diphosphate + L-Seryl-tRNA(Sec) (R08218, EC 6.1.1.11). Catalysed by seryl-tRNA synthetase: Igni_0990.

[Other genes on the map]
* Igni_R0013: tRNA-Ala [K14218]
* Igni_R0037: tRNA-Ala [K14218]
* Igni_R0024: tRNA-Ala [K14218]
* Igni_R0035: tRNA-Arg [K14219]
* Igni_R0016: tRNA-Arg [K14219]
* Igni_R0034: tRNA-Arg [K14219]
* Igni_R0049: tRNA-Arg [K14219]
* Igni_R0006: tRNA-Arg [K14219]
* Igni_R0027: tRNA-Asn [K14220]
* Igni_R0008: tRNA-Asp [K14221]
* Igni_R0004: pseudogene [K14222]
* Igni_R0017: tRNA-Gln [K14223]
* Igni_R0047: tRNA-Gln [K14223]
* Igni_R0021: tRNA-Glu [K14224]
* Igni_R0036: tRNA-Glu [K14224]
* Igni_R0050: tRNA-Gly [K14225]
* Igni_R0031: tRNA-Gly [K14225]
* Igni_R0011: tRNA-Gly [K14225]
* Igni_R0010: tRNA-His [K14226]
* Igni_R0044: tRNA-Ile [K14227]
* Igni_R0046: tRNA-Leu [K14228]
* Igni_R0033: tRNA-Leu [K14228]
* Igni_R0042: tRNA-Leu [K14228]
* Igni_R0030: tRNA-Leu [K14228]
* Igni_R0028: tRNA-Leu [K14228]
* Igni_R0020: tRNA-Lys [K14229]
* Igni_R0032: tRNA-Lys [K14229]
* Igni_R0015: tRNA-Lys [K14229]
* Igni_R0026: tRNA-Met [K14230]
* Igni_R0002: tRNA-Met [K14230]
* Igni_R0019: tRNA-Met [K14230]
* Igni_R0039: tRNA-Phe [K14231]
* Igni_R0012: tRNA-Pro [K14232]
* Igni_R0041: tRNA-Pro [K14232]
* Igni_R0043: tRNA-Ser [K14233]
* Igni_R0005: tRNA-Ser [K14233]
* Igni_R0045: pseudogene [K14233]
* Igni_R0007: tRNA-Ser [K14233]
* Igni_R0014: tRNA-Thr [K14234]
* Igni_R0029: tRNA-Thr [K14234]
* Igni_R0001: tRNA-Thr [K14234]
* Igni_R0040: tRNA-Val [K14237]
* Igni_R0048: tRNA-Val [K14237]
* Igni_R0038: tRNA-Val [K14237]

This pathway is Aminoacyl-tRNA biosynthesis - Ignicoccus hospitalis.
KEGG pathway iho00970
Class: Genetic Information Processing > Translation
